Organism: Penicillium nordicum. Proteins placed by automatic annotation (unreviewed entries).

Sub-pathway: L-valine from pyruvate
Step 1 of 4: acetolactate synthase (EC 2.2.1.6). Genes: ACN38_g4765 (A0A0M8P2X3)
  2 pyruvate + H(+) = (2S)-2-acetolactate + CO2 [RHEA:25249]
Step 2 of 4: ketol-acid reductoisomerase (NADP(+)) (EC 1.1.1.86); ketol-acid reductoisomerase [NAD(P)(+)] (EC 1.1.1.383). Genes: ACN38_g1819 (A0A0M8PES6)
  (2R)-2,3-dihydroxy-3-methylbutanoate + NADP(+) = (2S)-2-acetolactate + NADPH + H(+) [RHEA:22068]
  (2R,3R)-2,3-dihydroxy-3-methylpentanoate + NADP(+) = (S)-2-ethyl-2-hydroxy-3-oxobutanoate + NADPH + H(+) [RHEA:13493]
Step 3 of 4: dihydroxy-acid dehydratase (EC 4.2.1.9). Genes: ACN38_g8912 (A0A0M8NVH4), ACN38_g158 (A0A0M9WL41)
  (2R)-2,3-dihydroxy-3-methylbutanoate = 3-methyl-2-oxobutanoate + H2O [RHEA:24809]
  (2R,3R)-2,3-dihydroxy-3-methylpentanoate = (S)-3-methyl-2-oxopentanoate + H2O [RHEA:27694]

Not placed at a step:
Other members. Genes: ACN38_g4433 (A0A0M8P3F2)

Pathway: L-valine biosynthesis (amino-acid biosynthesis) in Penicillium nordicum.
